# Protein homeostasis > ubiquitin-proteasome system > ubiquitin-fold protein conjugation > ubiquitin conjugation (ubiquitylation) > polyubiquitination > Ubc13-Uev1 conjugating E2 complex

Organism: Prasinoderma coloniale
Source: MapMan bin assignment (PLAZA 5.0)

Protein homeostasis > ubiquitin-proteasome system > ubiquitin-fold protein conjugation > ubiquitin conjugation (ubiquitylation) > polyubiquitination > Ubc13-Uev1 conjugating E2 complex > component Ubc13 (1):
PRCOL_00001951

Protein homeostasis > ubiquitin-proteasome system > ubiquitin-fold protein conjugation > ubiquitin conjugation (ubiquitylation) > polyubiquitination > Ubc13-Uev1 conjugating E2 complex > component Uev1 (1):
PRCOL_00002271

Identifier: 19.2.2.1.5.1
Parent bin: Protein homeostasis > ubiquitin-proteasome system > ubiquitin-fold protein conjugation > ubiquitin conjugation (ubiquitylation) > polyubiquitination
Child terms with annotated genes: Protein homeostasis > ubiquitin-proteasome system > ubiquitin-fold protein conjugation > ubiquitin conjugation (ubiquitylation) > polyubiquitination > Ubc13-Uev1 conjugating E2 complex > component Ubc13 (1); Protein homeostasis > ubiquitin-proteasome system > ubiquitin-fold protein conjugation > ubiquitin conjugation (ubiquitylation) > polyubiquitination > Ubc13-Uev1 conjugating E2 complex > component Uev1 (1)
